EMBL GEMs Vulcanibacillus modesticaldus BR: Anaplerotic Reactions
Organism: Vulcanibacillus modesticaldus BR
5 reactions and 3 genes.
The model file names no subsystems; reactions are grouped by the subsystem or pathway that their identifiers have in BiGG, VMH, KEGG or MetaCyc, so a group may be only a fragment of its pathway.

- L-Malate + NAD+ => CO2 + NADH + Pyruvate in the cytosol. Malic enzyme (NAD) (EC 1.1.1.39), encoded by WP_084024116.1.
- L-Malate + NADP+ => CO2 + NADPH + Pyruvate in the cytosol. Malic enzyme (NADP) (EC 1.1.1.40), encoded by WP_084024116.1.
- H2O + Diphosphate => H+ + 2 Phosphate in the cytosol. Inorganic diphosphatase (EC 3.6.1.1), encoded by WP_069656365.1.
- H2O + Inorganic triphosphate => H+ + Phosphate + Diphosphate in the cytosol. Inorganic triphosphatase (EC 3.6.1.25), no gene assigned.
- ATP + Oxaloacetate => ADP + CO2 + Phosphoenolpyruvate in the cytosol. Phosphoenolpyruvate carboxykinase (EC 4.1.1.49), encoded by WP_069656437.1.

Genes: WP_084024116.1, WP_069656365.1, WP_069656437.1